EMBL GEMs Rhodospira trueperi ATCC 700224: Transport, Outer Membrane Porin
Organism: Rhodospira trueperi ATCC 700224
72 reactions and 6 genes.
The model file names no subsystems; reactions are grouped by the subsystem or pathway that their identifiers have in BiGG, VMH, KEGG or MetaCyc, so a group may be only a fragment of its pathway.

reaction | equation | compartment | EC | gene rule | PMID
2PGtex: D Glycerate 2 phosphate transport via diffusion extracellular to periplasm | D-Glycerate 2-phosphate [extracellular space] ⇌ D-Glycerate 2-phosphate [periplasm] | several | - | WP_092785202.1 | -
3hoxpactex: 3 hydroxyphenylacetic acid transport via diffusion extracellular to periplasm | 3 Hydroxyphenylacetic acid [extracellular space] ⇌ 3 Hydroxyphenylacetic acid [periplasm] | several | - | WP_092785202.1 | -
3PGtex: 3 Phospho D glycerate transport via diffusion extracellular to periplasm | 3-Phospho-D-glycerate [extracellular space] ⇌ 3-Phospho-D-glycerate [periplasm] | several | - | WP_092785202.1 | -
ACONCtex: Cisaconitat transport via diffusion extracellular to periplasm | Cis-Aconitate [extracellular space] ⇌ Cis-Aconitate [periplasm] | several | - | WP_092785202.1 | -
ACtex: Acetate transport via diffusion (extracellular to periplasm) | Acetate [extracellular space] ⇌ Acetate [periplasm] | several | - | WP_092780809.1 or WP_092786353.1 | -
ALAALAtex: D-alanyl-D-alanine (DalaDala) transport via diffusion (extracellular to periplasm) | D-Alanyl-D-alanine [extracellular space] ⇌ D-Alanyl-D-alanine [periplasm] | several | - | - | -
ASNtex: L-asparagine transport via diffusion (extracellular to periplasm) | L-Asparagine [extracellular space] ⇌ L-Asparagine [periplasm] | several | - | - | -
BUTtex: Butyrate transport via diffusion (extracellular to periplasm) | Butyrate (n-C4:0) [extracellular space] ⇌ Butyrate (n-C4:0) [periplasm] | several | - | WP_092780809.1 or WP_092786353.1 | -
CA2tex: Calcium (Ca+2) transport via diffusion (extracellular to periplasm) | Calcium [extracellular space] ⇌ Calcium [periplasm] | several | 3.6.3.8 | WP_092780809.1 or WP_092786353.1 | -
CD2tex: Cadmium (Cd+2) transport via diffusion (extracellular to periplasm) | Cadmium [extracellular space] ⇌ Cadmium [periplasm] | several | - | WP_092780809.1 or WP_092786353.1 | -
CHLtex: Choline transport via diffusion (extracellular to periplasm) | Choline [extracellular space] ⇌ Choline [periplasm] | several | - | - | -
CLBtex: Cellobiose transport transport via diffusion extracellular to periplasm | Cellobiose [extracellular space] ⇌ Cellobiose [periplasm] | several | - | WP_092785202.1 | -
CLBtpp: Cellobiose transport via permease | Cellobiose [periplasm] → Cellobiose [cytosol] | several | - | - | -
CLtex: Chloride (Cl-1) transport via diffusion (extracellular to periplasm) | Chloride [extracellular space] ⇌ Chloride [periplasm] | several | - | WP_092780809.1 or WP_092786353.1 | -
CO2tex: CO2 transport via diffusion (extracellular to periplasm) | CO2 [extracellular space] ⇌ CO2 [periplasm] | several | - | WP_092780809.1 or WP_092786353.1 | -
COBALT2tex: Cobalt (Co+2) transport via diffusion (extracellular to periplasm) | Co2+ [extracellular space] ⇌ Co2+ [periplasm] | several | - | WP_092780809.1 or WP_092786353.1 | -
CU2tex: Copper (Cu+2) transport via diffusion (extracellular to periplasm) | Cu2+ [extracellular space] ⇌ Cu2+ [periplasm] | several | - | WP_092780809.1 or WP_092786353.1 | -
CYStex: L-cysteine transport via diffusion (extracellular to periplasm) | L-Cysteine [extracellular space] ⇌ L-Cysteine [periplasm] | several | - | - | -
DARBtex: D-arabinose transport via diffusion (extracellular to periplasm) | D Arabinose [extracellular space] ⇌ D Arabinose [periplasm] | several | - | WP_092785202.1 | -
DCAtex: Decanoate transport via diffusion (extracellular to periplasm) | Decanoate (n-C10:0) [extracellular space] ⇌ Decanoate (n-C10:0) [periplasm] | several | - | - | -
DRIBtex: Deoxyribose transport via diffusion extracellular to periplasm | Deoxyribose [extracellular space] ⇌ Deoxyribose [periplasm] | several | - | WP_092785202.1 | -
ETOHtex: Ethanol transport via diffusion (extracellular to periplasm) | Ethanol [extracellular space] ⇌ Ethanol [periplasm] | several | - | WP_092780809.1 or WP_092786353.1 | -
FE2tex: Iron (II) transport via diffusion (extracellular to periplasm) | Fe2+ [extracellular space] ⇌ Fe2+ [periplasm] | several | - | WP_092780809.1 or WP_092786353.1 | -
FOAMtex: Formamide transport via diffusion extracellular to periplasm | Formamide [extracellular space] ⇌ Formamide [periplasm] | several | - | WP_092785202.1 | -
FORtex: Formate transport via diffusion (extracellular to periplasm) | Formate [extracellular space] ⇌ Formate [periplasm] | several | - | WP_092780809.1 or WP_092786353.1 | -
GALURtex: D-galacturonate transport via diffusion (extracellular to periplasm) | D-Galacturonate [extracellular space] ⇌ D-Galacturonate [periplasm] | several | - | WP_092780809.1 or WP_092786353.1 | -
GLCNtex: D-gluconate transport via diffusion (extracellular to periplasm) | D-Gluconate [extracellular space] ⇌ D-Gluconate [periplasm] | several | - | - | -
GLCtex: Glucose transport via diffusion (extracellular to periplasm) | D-Glucose [extracellular space] ⇌ D-Glucose [periplasm] | several | - | - | -
GLCURtex: D-glucuronat transport via diffusion (extracellular to periplasm) | D-Glucuronate [extracellular space] ⇌ D-Glucuronate [periplasm] | several | - | WP_092780809.1 or WP_092786353.1 | -
GLYCtex: Glycerol transport via diffusion (extracellular to periplasm) | Glycerol [extracellular space] ⇌ Glycerol [periplasm] | several | - | WP_092780809.1 or WP_092786353.1 | -
GLYtex: Glycine transport via diffusion (extracellular to periplasm) | Glycine [extracellular space] ⇌ Glycine [periplasm] | several | - | - | -
GTHRDtex: Glutathione transport via diffusion (extracellular to periplasm) | Reduced glutathione [extracellular space] ⇌ Reduced glutathione [periplasm] | several | - | - | -
H2Otex: H2O transport via diffusion (extracellular to periplasm) | H2O [extracellular space] ⇌ H2O [periplasm] | several | - | WP_092780809.1 or WP_092782696.1 or WP_092784551.1 or WP_092785552.1 or WP_092786353.1 (can also be spontaneous) | -
H2tex: Hydrogen transport via diffusion (extracellular to periplasm) | H2 [extracellular space] ⇌ H2 [periplasm] | several | - | WP_092780809.1 or WP_092786353.1 | -
HIStex: L-histidine transport via diffusion (extracellular to periplasm) | L-Histidine [extracellular space] ⇌ L-Histidine [periplasm] | several | - | - | -
Htex: Proton transport via diffusion (extracellular to periplasm) | H+ [extracellular space] ⇌ H+ [periplasm] | several | - | WP_092780809.1 or WP_092786353.1 | -
HYXNtex: Hypoxanthine transport via diffusion (extracellular to periplasm) | Hypoxanthine [extracellular space] ⇌ Hypoxanthine [periplasm] | several | - | WP_092780809.1 or WP_092786353.1 | -
ICITtex: Citrate transport via diffusion extracellular to periplasm | Isocitrate [extracellular space] ⇌ Isocitrate [periplasm] | several | - | WP_092785202.1 | -
ILEtex: L-isoleucine transport via diffusion (extracellular to periplasm) | L-Isoleucine [extracellular space] ⇌ L-Isoleucine [periplasm] | several | - | WP_092780809.1 or WP_092786353.1 | -
Ktex: Potassium transport via diffusion (extracellular to periplasm) | Potassium [extracellular space] ⇌ Potassium [periplasm] | several | - | WP_092780809.1 or WP_092786353.1 | -
LEUtex: L-leucine transport via diffusion (extracellular to periplasm) | L-Leucine [extracellular space] ⇌ L-Leucine [periplasm] | several | - | WP_092780809.1 or WP_092786353.1 | -
LYStex: L-lysine transport via diffusion (extracellular to periplasm) | L-Lysine [extracellular space] ⇌ L-Lysine [periplasm] | several | - | WP_092780809.1 or WP_092786353.1 | -
MELIBtex: Melibiose transport via diffusion (extracellular to periplasm) | Melibiose [extracellular space] ⇌ Melibiose [periplasm] | several | - | - | -
MEOHtex: Methanol transport via diffusion (extracellular to periplasm) | Methanol [extracellular space] ⇌ Methanol [periplasm] | several | - | WP_092780809.1 or WP_092786353.1 | -
METtex: L-methionine transport via diffusion (extracellular to periplasm) | L-Methionine [extracellular space] ⇌ L-Methionine [periplasm] | several | - | - | -
MG2tex: Magnesium (Mg+2) transport via diffusion (extracellular to periplasm) | Magnesium [extracellular space] ⇌ Magnesium [periplasm] | several | - | WP_092780809.1 or WP_092786353.1 | -
MNtex: Manganese (Mn+2) transport via diffusion (extracellular to periplasm) | Mn2+ [extracellular space] ⇌ Mn2+ [periplasm] | several | - | WP_092780809.1 or WP_092786353.1 | -
MOBDtex: Molybdate transport via diffusion (extracellular to periplasm) | Molybdate [extracellular space] ⇌ Molybdate [periplasm] | several | - | WP_092780809.1 or WP_092786353.1 | -
NAtex: Sodium transport via diffusion (extracellular to periplasm) | Sodium [extracellular space] ⇌ Sodium [periplasm] | several | - | WP_092780809.1 or WP_092786353.1 | -
NH4tex: Ammonia transport via diffusion (extracellular to periplasm) | Ammonium [extracellular space] ⇌ Ammonium [periplasm] | several | - | WP_092780809.1 or WP_092786353.1 (can also be spontaneous) | -
NI2tex: Nickel transport via diffusion (extracellular to periplasm) | Nickel [extracellular space] ⇌ Nickel [periplasm] | several | - | WP_092780809.1 or WP_092786353.1 | -
NO2tex: Nitrite transport via diffusion (extracellular to periplasm) | Nitrite [extracellular space] ⇌ Nitrite [periplasm] | several | - | WP_092780809.1 or WP_092786353.1 | -
NO3tex: Nitrate transport via diffusion (extracellular to periplasm) | Nitrate [extracellular space] ⇌ Nitrate [periplasm] | several | - | WP_092780809.1 or WP_092786353.1 | -
OAAtex: Oxaloacetate transport via diffusion extracellular to periplasm | Oxaloacetate [extracellular space] ⇌ Oxaloacetate [periplasm] | several | 5.3.2.2 | WP_092785202.1 | -
OCTAtex: Octanoate transport via diffusion (extracellular to periplasm) | Octanoate (n-C8:0) [extracellular space] ⇌ Octanoate (n-C8:0) [periplasm] | several | - | - | -
PItex: Phosphate transport via diffusion (extracellular to periplasm) | Phosphate [extracellular space] ⇌ Phosphate [periplasm] | several | - | WP_092780809.1 or WP_092786353.1 | -
PPAtex: Propionate transport via diffusion | Propionate (n-C3:0) [extracellular space] ⇌ Propionate (n-C3:0) [periplasm] | several | - | WP_092780809.1 or WP_092786353.1 | -
PPPNtex: 3-phenylpropionate transport via diffusion (extracellular to periplasm) | Phenylpropanoate [extracellular space] ⇌ Phenylpropanoate [periplasm] | several | - | - | -
PROGLYtex: L-Prolinylglycine transport via diffusion (extracellular to periplasm) | L-Prolinylglycine [extracellular space] ⇌ L-Prolinylglycine [periplasm] | several | - | - | -
PROtex: L-proline transport via diffusion (extracellular to periplasm) | L-Proline [extracellular space] ⇌ L-Proline [periplasm] | several | - | - | -
PTRCtex: Putrescine transport via diffusion (extracellular to periplasm) | Putrescine [extracellular space] ⇌ Putrescine [periplasm] | several | - | - | -
PYRtex: Pyruvate transport via diffusion (extracellular to periplasm) | Pyruvate [extracellular space] ⇌ Pyruvate [periplasm] | several | - | WP_092780809.1 or WP_092786353.1 | -
RAFFtex: Raffinose transport transport via diffusion extracellular to periplasm | Raffinose [extracellular space] ⇌ Raffinose [periplasm] | several | - | WP_092785202.1 | -
SO3tex: Sulfite transport via diffusion (extracellular to periplasm) | Sulfite [extracellular space] ⇌ Sulfite [periplasm] | several | - | WP_092780809.1 or WP_092786353.1 | -
SO4tex: Sulfate transport via diffusion (extracellular to periplasm) | Sulfate [extracellular space] ⇌ Sulfate [periplasm] | several | - | WP_092780809.1 or WP_092786353.1 | -
SPMDtex: Spermidine transport via diffusion (extracellular to periplasm) | Spermidine [extracellular space] ⇌ Spermidine [periplasm] | several | - | - | -
TARTRDtex: D-tartrate transport via diffusion (extracellular to periplasm) | D-tartrate [extracellular space] ⇌ D-tartrate [periplasm] | several | - | - | -
TAURtex: Taurine transport via diffusion (extracellular to periplasm) | Taurine [extracellular space] ⇌ Taurine [periplasm] | several | - | WP_092780809.1 or WP_092786353.1 | -
TETtex: Tetrathionate transport via diffusion extracellular to periplasm | Tetrathionate [extracellular space] ⇌ Tetrathionate [periplasm] | several | - | WP_092785202.1 | -
TSULtex: Thiosulfate transport via diffusion (extracellular to periplasm) | Thiosulfate [extracellular space] ⇌ Thiosulfate [periplasm] | several | - | WP_092780809.1 or WP_092786353.1 | -
VALtex: L-valine transport via diffusion (extracellular to periplasm) | L-Valine [extracellular space] ⇌ L-Valine [periplasm] | several | - | WP_092780809.1 or WP_092786353.1 | -
Zn2tex: Zinc (Zn+2) transport via diffusion (extracellular to periplasm) | Zinc [extracellular space] ⇌ Zinc [periplasm] | several | - | WP_092780809.1 or WP_092786353.1 | -

Genes: WP_092785202.1, WP_092780809.1, WP_092786353.1, WP_092782696.1, WP_092784551.1, WP_092785552.1